Limonene and pinene degradation - Flavonifractor plautii
KEGG pathway fpla00903
Organism: Flavonifractor plautii (Prokaryotes > Bacteria > Clostridia > Flavonifractor)
The steps and any description are KEGG's general ones. This genome's genes are matched to them by orthology.
Class: Metabolism > Metabolism of terpenoids and polyketides

Reactions
  (3S,6R)-6-Isopropenyl-3-methyl-2-oxo-oxepanone => (5R)-6-Hydroxy-5-isopropenyl-2-methylhexanoate. (3S,6R)-6-Isopropenyl-3-methyl-2-oxo-oxepanone + H2O <=> (5R)-6-Hydroxy-5-isopropenyl-2-methylhexanoate (R06391, EC 3.1.1.83). Catalysed by epsilon-lactone hydrolase: A4U99_07575.
  (4R,7R)-4-Isopropenyl-7-methyl-2-oxo-oxepanone => (3R)-6-Hydroxy-3-isopropenyl-heptanoate. (4R,7R)-4-Isopropenyl-7-methyl-2-oxo-oxepanone + H2O <=> (3R)-6-Hydroxy-3-isopropenyl-heptanoate (R06390, EC 3.1.1.83). Catalysed by epsilon-lactone hydrolase: A4U99_07575.
  Perillyl aldehyde => Perillic acid. Perillyl aldehyde + H2O + NAD+ <=> Perillic acid + NADH + H+ (R06366, EC 1.2.1.3). Catalysed by aldehyde dehydrogenase (NAD+): A4U99_05100.
  (3S,6S)-6-Isopropenyl-3-methyl-2-oxo-oxepanone => (5S)-6-Hydroxy-5-isopropenyl-2-methylhexanoate. (3S,6S)-6-Isopropenyl-3-methyl-2-oxo-oxepanone + H2O <=> (5S)-6-Hydroxy-5-isopropenyl-2-methylhexanoate (R06393, EC 3.1.1.83). Catalysed by epsilon-lactone hydrolase: A4U99_07575.
  (4S,7R)-4-Isopropenyl-7-methyl-2-oxo-oxepanone => (3S)-6-Hydroxy-3-isopropenyl-heptanoate. (4S,7R)-4-Isopropenyl-7-methyl-2-oxo-oxepanone + H2O <=> (3S)-6-Hydroxy-3-isopropenyl-heptanoate (R06392, EC 3.1.1.83). Catalysed by epsilon-lactone hydrolase: A4U99_07575.
